Valine, leucine and isoleucine degradation in Pseudomonas ceruminis
Subsystem of 2740516.4 (emmamglass/ProbioticsAndWomensHealth), a genome-scale metabolic model of Pseudomonas ceruminis. It holds 23 reactions and 50 genes.
The model file names no subsystems; reactions are grouped by the subsystem or pathway that their identifiers have in BiGG, VMH, KEGG or MetaCyc, so a group may be only a fragment of its pathway.
Identifiers like now:GBF35_33965 are KEGG genes, often of other species, which seem to stand in for this genome's matching genes.

1. 3-Hydroxy-2-methylpropanoate:NAD+ oxidoreductase, EC 1.1.1.31, 1.1.1.35
   (2R)-3-hydroxy-2-methylpropanoate + NAD <=> (2S)-2-methyl-3-oxopropanoate + NADH + H+  (cytosol)
   Genes: now:GBF35_33965 or nen:NCHU2750_39990 or rhj:HZY79_16025 or ppw:PputW619_0768 or ppw:PputW619_1652 or ppw:PputW619_1160

2. Methylmalonate-Semialdehyde Dehydrogenase (Acylating), EC 1.2.1.27
   NAD + CoA + (2S)-2-methyl-3-oxopropanoate <=> NADH + CO2 + Propionyl-CoA  (cytosol)
   Genes: pmos:O165_027255 or ppud:DW66_0614

3. Acetyl-Coa C-Acyltransferase, EC 2.3.1.16, 2.3.1.9
   2-Methylacetoacetyl-CoA + CoA <=> Acetyl-CoA + Propionyl-CoA  (cytosol)
   Genes: ppuh:B479_13120 or ppg:PputGB1_1677

4. Isovaleryl-Coa Dehydrogenase, EC 1.3.8.4, 1.3.99.10, 1.3.99.3
   Isovaleryl-CoA + FAD <=> Dimethylacryloyl-CoA + FADH2  (cytosol)
   Genes: bme:BMEII0495 or fre:Franean1_4497 or ppw:PputW619_3063 or ppg:PputGB1_3662 or nbr:O3I_000075 or psed:DM292_18140 or bmf:BAB2_0442 or ppw:PputW619_3046 or spzr:G5C33_13580 or sphd:HY78_17745 or rpb:RPB_4606 or rhq:IM25_17325 or boz:DBV39_08730

5. Enoyl-Coa Hydratase, 3-Hydroxyisovaleryl-Coa Forming, EC 4.2.1.17
   H2O + Dimethylacryloyl-CoA <=> 3-Hydroxyisovaleryl-CoA  (cytosol)
   Genes: nao:Y958_07130 or psv:PVLB_12595 or ppw:PputW619_1454 or dex:HWD60_13890 or orn:DV701_13430 or ppu:PP_2217 or ppw:PputW619_1841 or ppw:PputW619_1652

6. Beta-Methylcrotonyl-Coa Carboxylase, EC 6.4.1.4
   ATP + H2CO3 + Dimethylacryloyl-CoA => 3-Methylglutaconyl-CoA + ADP + Phosphate + H+  (cytosol)
   Genes: ppw:PputW619_1811 or ppw:PputW619_1809

7. Methylglutaconyl-Coa Hydratase, EC 4.2.1.18
   HMG-CoA <=> H2O + 3-Methylglutaconyl-CoA  (cytosol)
   Genes: pput:L483_22695

8. (S)-3-Hydroxyisobutyryl-CoA hydro-lyase, EC 4.2.1.17
   Methacrylyl-CoA + H2O <=> (S)-3-Hydroxyisobutyryl-CoA  (cytosol)
   Genes: nao:Y958_07130 or psv:PVLB_12595 or ppw:PputW619_1454 or dex:HWD60_13890 or orn:DV701_13430 or ppu:PP_2217 or ppw:PputW619_1841 or ppw:PputW619_1652

9. Unsaturated Acyl-Coa Hydratase, EC 4.2.1.17
   2-methyl-3-hydroxy-butyryl-CoA <=> Tiglyl-CoA + H2O  (cytosol)
   Genes: nao:Y958_07130 or psv:PVLB_12595 or ppw:PputW619_1454 or dex:HWD60_13890 or orn:DV701_13430 or ppu:PP_2217 or ppw:PputW619_1841 or ppw:PputW619_1652

10. Valine Transaminase, EC 2.6.1.42, 2.6.1.6
   L-Valine + 2-Oxoglutarate <=> L-Glutamate + 3-Methyl-2-oxobutanoate  (cytosol)
   Genes: ppg:PputGB1_2417

11. L-3-Amino-isobutanoate:2-oxoglutarate aminotransferase, EC 2.6.1.22
   2-Oxoglutarate + L-3-Amino-isobutyrate <=> 3-Oxo-2-methylpropanoate + L-Glutamate  (cytosol)
   Genes: pfv:Psefu_1098 or ppw:PputW619_3382

12. Isoleucine Transaminase, EC 2.6.1.42
   L-Isoleucine + 2-Oxoglutarate <=> L-Glutamate + 3MOP  (cytosol)
   Genes: ppg:PputGB1_2417

13. BRANCHED-CHAINAMINOTRANSFERLEU-RXN, EC 2.6.1.42, 2.6.1.6, 2.6.1.67
   L-Leucine + 2-Oxoglutarate <=> L-Glutamate + 4MOP  (cytosol)
   Genes: ppg:PputGB1_2417

14. 3-methyl-2-oxobutanoate dehydrogenase, 4-Methyl-2-oxopentanoate transforming, EC 1.2.4.4
   4MOP + TPP + H+ <=> 3-Methyl-1-hydroxybutyl-TPP + CO2  (cytosol)
   Genes: psub:Pelsub_P0923 or ppw:PputW619_3742 or app:CAP2UW1_1243 or ppw:PputW619_3743

15. L-leucine:NAD+ oxidoreductase(deaminating), EC 1.4.1.9
   L-Leucine + H2O + NAD <=> 4MOP + NADH + NH3 + H+  (cytosol)
   Genes: ppuh:B479_22345

16. 3-methyl-2-oxobutanoate dehydrogenase, 3-Methyl-2-oxopentanoate transforming, EC 1.2.4.4
   TPP + H+ + 3MOP <=> 2-Methyl-1-hydroxybutyl-TPP + CO2  (cytosol)
   Genes: psub:Pelsub_P0923 or ppw:PputW619_3742 or app:CAP2UW1_1243 or ppw:PputW619_3743

17. (S)-Methylmalonate semialdehyde:NAD+ oxidoreductase, EC 1.2.1.3
   H2O + NAD + 3-Oxo-2-methylpropanoate <=> Methylmalonate + NADH + 2 H+  (cytosol)
   Genes: pput:L483_31450 or pff:PFLUOLIPICF726225 or rfr:Rfer_1025 or cnc:CNE_BB1p05400 or sld:T261_0279 or bxe:Bxe_A0172

18. L-Alanine:3-oxopropanoate aminotransferase, EC 2.6.1.18
   L-Alanine + 3-Oxo-2-methylpropanoate <=> L-3-Amino-isobutyrate + Pyruvate  (cytosol)
   Genes: ppw:PputW619_4567 or pff:PFLUOLIPICF726230

19. 3-methyl-2-oxobutanoate dehydrogenase, EC 1.2.4.4
   TPP + H+ + 3-Methyl-2-oxobutanoate <=> CO2 + 2-Methyl-1-hydroxypropyl-TPP  (cytosol)
   Genes: psub:Pelsub_P0923 or ppw:PputW619_3742 or app:CAP2UW1_1243 or ppw:PputW619_3743

20. 3-methyl-2-oxobutanoate dehydrogenase, 2-Methyl-1-hydroxypropyl-ThPP transforming, EC 1.2.4.4
   2-Methyl-1-hydroxypropyl-TPP + Lipoamide <=> TPP + S-(2-Methylpropionyl)-dihydrolipoamide  (cytosol)
   Genes: psub:Pelsub_P0923 or ppw:PputW619_3742 or app:CAP2UW1_1243 or ppw:PputW619_3743

21. Dihydrolipoyllysine-Residue (2-Methylpropanoyl)Transferase, Isobutyryl-Coa Forming, EC 2.3.1.168
   CoA + S-(2-Methylpropionyl)-dihydrolipoamide <=> Isobutyryl-CoA + Dihydrolipoamide  (cytosol)
   Genes: ppw:PputW619_3744

22. L-Valine:NAD+ oxidoreductase(deaminating), EC 1.4.1.-, 1.4.1.23, 1.4.1.9
   H2O + NAD + L-Valine <=> NADH + NH3 + H+ + 3-Methyl-2-oxobutanoate  (cytosol)
   Genes: ppuh:B479_22345

23. (2S,3S)-3-hydroxy-2-methylbutanoyl-CoA:NAD+ oxidoreductase, EC 1.1.1.178, 1.1.1.35
   NAD + 2-methyl-3-hydroxy-butyryl-CoA <=> NADH + H+ + 2-Methylacetoacetyl-CoA  (cytosol)
   Genes: ppw:PputW619_1652

Genes: now:GBF35_33965, nen:NCHU2750_39990, rhj:HZY79_16025, ppw:PputW619_0768, ppw:PputW619_1652, ppw:PputW619_1160, bme:BMEII0495, fre:Franean1_4497, ppw:PputW619_3063, ppg:PputGB1_3662, nbr:O3I_000075, psed:DM292_18140, bmf:BAB2_0442, ppw:PputW619_3046, spzr:G5C33_13580, sphd:HY78_17745, rpb:RPB_4606, rhq:IM25_17325, boz:DBV39_08730, pfv:Psefu_1098, ppw:PputW619_3382, pput:L483_31450, pff:PFLUOLIPICF726225, rfr:Rfer_1025, cnc:CNE_BB1p05400, sld:T261_0279, bxe:Bxe_A0172, psub:Pelsub_P0923, ppw:PputW619_3742, app:CAP2UW1_1243, ppw:PputW619_3743, nao:Y958_07130, psv:PVLB_12595, ppw:PputW619_1454, dex:HWD60_13890, orn:DV701_13430, ppu:PP_2217, ppw:PputW619_1841, pmos:O165_027255, ppud:DW66_0614, ppg:PputGB1_2417, ppuh:B479_13120, ppg:PputGB1_1677, ppw:PputW619_4567, pff:PFLUOLIPICF726230, ppw:PputW619_1811, ppw:PputW619_1809, ppuh:B479_22345, ppw:PputW619_3744, pput:L483_22695